Path2Models BMID000000140528: Taurine and hypotaurine metabolism
Organism: Drosophila erecta
7 reactions and 13 genes.
The model assigns no subsystems; reactions are grouped by the KEGG pathway of their KEGG reaction, so a group may be only a fragment of its pathway. Arrows are two-way because the pipeline did not curate directions.

- H2O + NAD(+) + L-glutamate <=> H(+) + NADH(2-) + NH4(+) + 2-oxoglutarate in the intracellular. L-glutamate:NAD+ oxidoreductase (deaminating) (EC 1.4.1.2, 1.4.1.3, 1.4.1.4), encoded by Gdh [Dere_GG12388] or bb8 [Dere_GG12444] or LOC6543630 [Dere_GG15849].
- H2O + L-alanine zwitterion + NAD(+) <=> H(+) + NADH(2-) + NH4(+) + pyruvate in the intracellular. L-Alanine:NAD+ oxidoreductase (deaminating) (EC 1.4.1.1), encoded by LOC6544107 [Dere_GG13171] or LOC6550836 [Dere_GG17777] or Agxt [Dere_GG19592].
- H(+) + 3-sulfino-L-alanine <=> dioxygen + L-cysteine zwitterion in the intracellular. L-Cysteine:oxygen oxidoreductase (EC 1.13.11.20), encoded by LOC6547019 [Dere_GG20963].
- H(+) + hypotaurine zwitterion <=> cysteaminium + dioxygen in the intracellular. Cysteamine:oxygen oxidoreductase (EC 1.13.11.19), encoded by LOC6543672 [Dere_GG14921].
- H(+) + L-cysteate(1-) <=> CO(2) + taurine in the intracellular. 3-Sulfo-L-alanine carboxy-lyase (taurine-forming) (EC 4.1.1.-, 4.1.1.15, 4.1.1.29), encoded by Gad1 [Dere_GG14223] or black [Dere_GG23885].
- H(+) + 3-sulfino-L-alanine <=> CO(2) + hypotaurine zwitterion in the intracellular. 3-Sulfino-L-alanine carboxy-lyase (EC 4.1.1.15, 4.1.1.29), encoded by Gad1 [Dere_GG14223] or black [Dere_GG23885].
- taurine + (5-L-Glutamyl)-peptide <=> a peptide + 5-Glutamyl-taurine in the intracellular. (5-L-glutamyl)-peptide:taurine 5-glutamyltransferase (EC 2.3.2.2), encoded by LOC6550250 [Dere_GG18112] or LOC6551302 [Dere_GG19568] or LOC6548016 [Dere_GG19988].